Pathway: Butanoate metabolism - Mycobacterium saskatchewanense
KEGG pathway msak00650
Organism: Mycobacterium saskatchewanense (Prokaryotes > Bacteria > Actinomycetota > Mycobacterium)
Genes are placed on KEGG's reference pathway by orthology. The organism may not use every step.
Class: Metabolism > Carbohydrate metabolism

GABA (gamma-Aminobutyrate) shunt (module M00027, complete in this genome):
(1) L-Glutamate => 4-Aminobutanoate. L-Glutamate <=> 4-Aminobutanoate + CO2 (R00261, EC 4.1.1.15). Catalysed by glutamate decarboxylase: gadB (MSAS_46130).
(2) 4-Aminobutanoate <=> Succinate semialdehyde. 4-Aminobutanoate + 2-Oxoglutarate <=> Succinate semialdehyde + L-Glutamate (R01648, EC 2.6.1.19). Catalysed by 4-aminobutyrate aminotransferase / (S)-3-amino-2-methylpropionate transaminase / 5-aminovalerate transaminase: gabT (MSAS_00740).
(3) Succinate semialdehyde => Succinate. Succinate semialdehyde + NAD+ + H2O <=> Succinate + NADH + H+ (R00713, EC 1.2.1.16). Catalysed by succinate-semialdehyde dehydrogenase / glutarate-semialdehyde dehydrogenase: gabD2 (MSAS_05160), MSAS_11740, gabD1 (MSAS_38200). Alternatively: Succinate semialdehyde + NADP+ + H2O <=> Succinate + NADPH + H+ (R00714, EC 1.2.1.16, 1.2.1.79). Catalysed by succinate-semialdehyde dehydrogenase / glutarate-semialdehyde dehydrogenase: gabD2, MSAS_11740, gabD1.

Ketone body biosynthesis, acetyl-CoA => acetoacetate/3-hydroxybutyrate/acetone (module M00088, partly present):
(1) Acetyl-CoA <=> Acetoacetyl-CoA. 2 Acetyl-CoA <=> CoA + Acetoacetyl-CoA (R00238, EC 2.3.1.9). Catalysed by acetyl-CoA C-acetyltransferase: MSAS_07400, MSAS_15540, MSAS_15730, MSAS_15750, MSAS_19050, fadA4 (MSAS_19360), fadA3 (MSAS_22520), MSAS_24380, MSAS_25030, fadA_1 (MSAS_25580), ltp3 (MSAS_28650), fadA5 (MSAS_28880), fadA6 (MSAS_28990), fadA2 (MSAS_38330), MSAS_43380, MSAS_43470.
(2) Acetoacetyl-CoA + Acetyl-CoA => (S)-3-Hydroxy-3-methylglutaryl-CoA. Reaction R01978. No gene is listed for this step.
(3) (S)-3-Hydroxy-3-methylglutaryl-CoA => Acetoacetate + Acetyl-CoA. (S)-3-Hydroxy-3-methylglutaryl-CoA <=> Acetyl-CoA + Acetoacetate (R01360, EC 4.1.3.4). Catalysed by hydroxymethylglutaryl-CoA lyase: MSAS_50760, MSAS_17470.
(4) Acetoacetate <=> (R)-3-Hydroxybutanoate. Reaction R01361. No gene is listed for this step.
(5) From the product of step 3: Acetoacetate => Acetone. Acetoacetate <=> Acetone + CO2 (R01366, EC 4.1.1.4). Catalysed by acetoacetate decarboxylase: adc (MSAS_14200).

Further reactions:
  Acetoacetate <=> Acetoacetyl-CoA. Succinyl-CoA + Acetoacetate <=> Succinate + Acetoacetyl-CoA (R00410, EC 2.8.3.5). Catalysed by 3-oxoacid CoA-transferase subunit A: MSAS_17870; 3-oxoacid CoA-transferase subunit B: MSAS_17860, MSAS_33040.
  Acetoacetate => Acetoacetyl-CoA. ATP + Acetoacetate + CoA <=> AMP + Diphosphate + Acetoacetyl-CoA (R01357, EC 6.2.1.16). Catalysed by acetoacetyl-CoA synthetase: MSAS_40490.
  Succinate <=> Fumarate. Quinone + Succinate <=> Hydroquinone + Fumarate (R02164, EC 1.3.5.1). Catalysed by succinate dehydrogenase flavoprotein subunit: sdhA (MSAS_47170), MSAS_38390; succinate dehydrogenase iron-sulfur subunit: sdhB (MSAS_47160), MSAS_38380; succinate dehydrogenase cytochrome b subunit: sdhC (MSAS_47190); succinate dehydrogenase membrane anchor subunit: sdhD (MSAS_47180).
  Pyruvate => (S)-2-Acetolactate. (S)-2-Acetolactate + CO2 <=> 2 Pyruvate (R00226, EC 2.2.1.6). Catalysed by acetolactate synthase I/II/III large subunit: ilvB (MSAS_53210), MSAS_53570, alsS (MSAS_13240), ilvX (MSAS_28530), MSAS_38210; acetolactate synthase I/III small subunit: ilvH (MSAS_53220).
  (S)-2-Acetolactate => (R)-Acetoin. (S)-2-Acetolactate <=> (R)-Acetoin + CO2 (R02948, EC 4.1.1.5). Catalysed by acetolactate decarboxylase: alsD (MSAS_13250).
  Diacetyl => (S)-Acetoin. Diacetyl + NADH + H+ <=> (S)-Acetoin + NAD+ (R09078, EC 1.1.1.304). Catalysed by meso-butanediol dehydrogenase / (S,S)-butanediol dehydrogenase / diacetyl reductase: MSAS_51890.
  (S)-Acetoin <=> (S,S)-Butane-2,3-diol. (S,S)-Butane-2,3-diol + NAD+ <=> (S)-Acetoin + NADH + H+ (R03707, EC 1.1.1.76). Catalysed by meso-butanediol dehydrogenase / (S,S)-butanediol dehydrogenase / diacetyl reductase: MSAS_51890.
  Pyruvate => Acetyl-CoA. 2 Reduced ferredoxin + Acetyl-CoA + CO2 + 2 H+ <=> 2 Oxidized ferredoxin + Pyruvate + CoA (R01196, EC 1.2.7.11). Catalysed by 2-oxoglutarate/2-oxoacid ferredoxin oxidoreductase subunit alpha: MSAS_16660; 2-oxoglutarate/2-oxoacid ferredoxin oxidoreductase subunit beta: korB (MSAS_16650).
  Butanal => Butanoyl-CoA. Butanal + CoA + NAD+ <=> Butanoyl-CoA + NADH + H+ (R01172, EC 1.2.1.10). Catalysed by acetaldehyde dehydrogenase: mhpF_1 (MSAS_13460), mhpF_2 (MSAS_28760), MSAS_43770.
  Crotonoyl-CoA <=> (S)-3-Hydroxybutanoyl-CoA. (S)-3-Hydroxybutanoyl-CoA <=> Crotonoyl-CoA + H2O (R03026, EC 4.2.1.17). Catalysed by enoyl-CoA hydratase: echA8 (MSAS_22550), echA14_1 (MSAS_17790), echA12 (MSAS_02390), echA17 (MSAS_52660), echA14_2 (MSAS_43310); 3-hydroxyacyl-CoA dehydrogenase / enoyl-CoA hydratase / 3-hydroxybutyryl-CoA epimerase: fadB (MSAS_25570).
  (S)-3-Hydroxybutanoyl-CoA <=> Acetoacetyl-CoA. (S)-3-Hydroxybutanoyl-CoA + NAD+ <=> Acetoacetyl-CoA + NADH + H+ (R01975, EC 1.1.1.35). Catalysed by 3-hydroxyacyl-CoA dehydrogenase / enoyl-CoA hydratase / 3-hydroxybutyryl-CoA epimerase: fadB.
  (S)-3-Hydroxybutanoyl-CoA <=> Acetoacetyl-CoA. (S)-3-Hydroxybutanoyl-CoA + NADP+ <=> Acetoacetyl-CoA + NADPH + H+ (R01976, EC 1.1.1.157). Catalysed by 3-hydroxybutyryl-CoA dehydrogenase: MSAS_48850, MSAS_14190, fadB2 (MSAS_41920).
  (S)-3-Hydroxybutanoyl-CoA <=> (R)-3-Hydroxybutanoyl-CoA (R03276, EC 5.1.2.3). Catalysed by 3-hydroxyacyl-CoA dehydrogenase / enoyl-CoA hydratase / 3-hydroxybutyryl-CoA epimerase: fadB.
  meso-2,3-Butanediol <=> (R)-Acetoin. meso-2,3-Butanediol + NAD+ <=> (R)-Acetoin + NADH + H+ (R10505, EC 1.1.1.-). Catalysed by meso-butanediol dehydrogenase / (S,S)-butanediol dehydrogenase / diacetyl reductase: MSAS_51890.

Compounds on the reference map, across all species:
Pyruvate; Acetyl-CoA; L-Glutamate; 2-Oxoglutarate; Succinate; Succinyl-CoA; Fumarate; Methanol; Butanoyl-CoA; Acetoacetate; Acetone; Succinate semialdehyde; Butanoic acid; Acetoacetyl-CoA; 4-Aminobutanoate; (S)-3-Hydroxy-3-methylglutaryl-CoA; (R)-Malate; Diacetyl; (R)-Acetoin; Crotonoyl-CoA; 4-Hydroxybutanoic acid; (R)-3-Hydroxybutanoate; (S)-3-Hydroxybutanoyl-CoA; Maleic acid; Butanal; (S)-Acetoin; Propan-2-ol; Vinylacetyl-CoA; Glutaconyl-1-CoA; Butanoylphosphate; 2-Hydroxyglutarate; (R,R)-Butane-2,3-diol; (S,S)-Butane-2,3-diol; 2-Hydroxyglutaryl-CoA; (R)-3-Hydroxybutanoyl-CoA; (R)-3-((R)-3-Hydroxybutanoyloxy)butanoate; (S)-2-Acetolactate; 1-Butanol; Poly-beta-hydroxybutyrate; 3-Butynoate; 3-Butyn-1-al; 3-Butyn-1-ol; 4-Hydroxybutyryl-CoA; Methyl acetate; meso-2,3-Butanediol; Propane; Butane

Modules complete in this genome:
  GABA (gamma-Aminobutyrate) shunt (M00027)

Related pathways:
  Glycolysis / Gluconeogenesis; Citrate cycle (TCA cycle); Alanine, aspartate and glutamate metabolism; Arginine and proline metabolism; Pyruvate metabolism; Vitamin B6 metabolism
